Pantothenate and CoA biosynthesis - Oenococcus sicerae
KEGG pathway osi00770
Organism: Oenococcus sicerae (Prokaryotes > Bacteria > Bacilli > Oenococcus)
The steps and any description are KEGG's general ones. This genome's genes are matched to them by orthology.
Class: Metabolism > Metabolism of cofactors and vitamins

[Coenzyme A biosynthesis, pantothenate => CoA (module M00120, complete in this genome)]
(1) Pantothenate => D-4'-Phosphopantothenate. ATP + Pantothenate <=> ADP + D-4'-Phosphopantothenate (R03018, EC 2.7.1.33). Catalysed by type I pantothenate kinase: DLJ48_02370, DLJ48_02405.
(2) D-4'-Phosphopantothenate => (R)-4'-Phosphopantothenoyl-L-cysteine. CTP + D-4'-Phosphopantothenate + L-Cysteine <=> CMP + Diphosphate + (R)-4'-Phosphopantothenoyl-L-cysteine (R04231, EC 6.3.2.5). Catalysed by phosphopantothenoylcysteine decarboxylase / phosphopantothenate---cysteine ligase: coaBC (DLJ48_02410).
(3) (R)-4'-Phosphopantothenoyl-L-cysteine => Pantetheine 4'-phosphate. (R)-4'-Phosphopantothenoyl-L-cysteine <=> Pantetheine 4'-phosphate + CO2 (R03269, EC 4.1.1.36). Catalysed by phosphopantothenoylcysteine decarboxylase / phosphopantothenate---cysteine ligase: coaBC.
(4) Pantetheine 4'-phosphate <=> Dephospho-CoA. ATP + Pantetheine 4'-phosphate <=> Diphosphate + Dephospho-CoA (R03035, EC 2.7.7.3). Catalysed by pantetheine-phosphate adenylyltransferase: coaD (DLJ48_00590).
(5) Dephospho-CoA => CoA. ATP + Dephospho-CoA <=> ADP + CoA (R00130, EC 2.7.1.24). Catalysed by dephospho-CoA kinase: DLJ48_06040.

[Further reactions]
2-Dehydropantoate <=> (R)-Pantoate. (R)-Pantoate + NADP+ <=> 2-Dehydropantoate + NADPH + H+ (R02472, EC 1.1.1.169). Catalysed by 2-dehydropantoate 2-reductase: DLJ48_06275.
L-Valine <=> 3-Methyl-2-oxobutanoic acid. L-Valine + 2-Oxoglutarate <=> 3-Methyl-2-oxobutanoic acid + L-Glutamate (R01214, EC 2.6.1.42). Catalysed by branched-chain amino acid aminotransferase: DLJ48_00765.
CoA + Apo-[acyl-carrier protein] => Acyl-carrier protein + Adenosine 3',5'-bisphosphate. CoA + Apo-[acyl-carrier protein] <=> Adenosine 3',5'-bisphosphate + Acyl-carrier protein (R01625, EC 2.7.8.7). Catalysed by holo-[acyl-carrier protein] synthase: acpS (DLJ48_02560).
Pyruvate => (S)-2-Acetolactate. (S)-2-Acetolactate + CO2 <=> 2 Pyruvate (R00226, EC 2.2.1.6). Catalysed by acetolactate synthase I/II/III large subunit: alsS (DLJ48_02805).
Pantetheine => Pantetheine 4'-phosphate. ATP + Pantetheine <=> ADP + Pantetheine 4'-phosphate (R02971, EC 2.7.1.33). Catalysed by type I pantothenate kinase: DLJ48_02370, DLJ48_02405.
N-((R)-Pantothenoyl)-L-cysteine => (R)-4'-Phosphopantothenoyl-L-cysteine. ATP + N-((R)-Pantothenoyl)-L-cysteine <=> ADP + (R)-4'-Phosphopantothenoyl-L-cysteine (R04391, EC 2.7.1.33). Catalysed by type I pantothenate kinase: DLJ48_02370, DLJ48_02405.

[Compounds on the reference map, across all species]
CoA; Pyruvate; L-Aspartate; Adenosine 3',5'-bisphosphate; L-Cysteine; beta-Alanine; Uracil; 3-Methyl-2-oxobutanoic acid; L-Valine; Acyl-carrier protein; 5,6-Dihydrouracil; (R)-Pantoate; Spermine; Pantetheine; Pantothenate; Dephospho-CoA; 2-Dehydropantoate; (R)-4-Dehydropantoate; (R)-3,3-Dimethylmalate; Pantetheine 4'-phosphate; 3-Ureidopropionate; D-4'-Phosphopantothenate; Apo-[acyl-carrier protein]; N-((R)-Pantothenoyl)-L-cysteine; (R)-2,3-Dihydroxy-3-methylbutanoate; (R)-4'-Phosphopantothenoyl-L-cysteine; 3-Aminopropanal; Pantothenol; (S)-2-Acetolactate; (R)-4-Phosphopantoate

[Modules complete in this genome]
Coenzyme A biosynthesis, pantothenate => CoA (M00120)

[Related pathways]
Glycolysis / Gluconeogenesis; Pyrimidine metabolism; Alanine, aspartate and glutamate metabolism; Cysteine and methionine metabolism; Arginine and proline metabolism; Propanoate metabolism
